Glycerol degradation via glycerol kinase pathway in Advenella kashmirensis WT001

Class: Polyol metabolism. Proteins placed by automatic annotation (unreviewed entries).

Sub-pathway: sn-glycerol 3-phosphate from glycerol
Step 1 of 1: glycerol kinase (EC 2.7.1.30). Genes: glpK (TKWG_03065, I3U875)
  glycerol + ATP = sn-glycerol 3-phosphate + ADP + H(+) [RHEA:21644]
